Terpenoid backbone biosynthesis in Cenarchaeum symbiosum (strain A)
Subsystem of Path2Models BMID000000141317, a genome-scale metabolic model of Cenarchaeum symbiosum (strain A). It holds 11 reactions and 8 genes.
The model assigns no subsystems; reactions are grouped by the KEGG pathway of their KEGG reaction, so a group may be only a fragment of its pathway. Arrows are two-way because the pipeline did not curate directions.

1. acetyl-CoA:acetoacetyl-CoA C-acetyltransferase (thioester-hydrolysing, carboxymethyl-forming) (MNXR2982_i), EC 2.3.3.10, 4.1.3.5
   H(+) + CoA + (3S)-3-hydroxy-3-methylglutaryl-CoA(5-) <=> acetoacetyl-CoA(4-) + H2O + acetyl-CoA(4-)  (intracellular)
   Genes: CENSYa_0977
   KEGG R01978

2. Acetyl-CoA:acetyl-CoA C-acetyltransferase (MNXR341_i), EC 2.3.1.16, 2.3.1.9
   CoA + acetoacetyl-CoA(4-) <=> 2 acetyl-CoA(4-)  (intracellular)
   Genes: CENSYa_1780
   KEGG R00238

3. ATP:(R)-mevalonate 5-phosphotransferase (MNXR3507_i), EC 2.7.1.36
   H(+) + (R)-5-phosphonatomevalonate(3-) + ADP <=> ATP + (R)-mevalonate  (intracellular)
   Genes: CENSYa_1614
   KEGG R02245

4. (R)-Mevalonate:NAD+ oxidoreductase (CoA-acetylating) (MNXR14942_i), EC 1.1.1.88
   2 H(+) + 2 NADH(2-) + (3S)-3-hydroxy-3-methylglutaryl-CoA(5-) <=> CoA + (R)-mevalonate + 2 NAD(+)  (intracellular)
   Genes: CENSYa_2026
   KEGG R02081

5. (R)-Mevalonate:NADP+ oxidoreductase (CoA acylating) (MNXR2981_i), EC 1.1.1.34
   2 H(+) + (3S)-3-hydroxy-3-methylglutaryl-CoA(5-) + 2 NADPH <=> CoA + (R)-mevalonate + 2 NADP(+)  (intracellular)
   Genes: CENSYa_2026
   KEGG R02082

6. Isopentenyl-diphosphate delta3-delta2-isomerase (MNXR55657_i), EC 5.3.3.2
   Dimethylallyl diphosphate <=> Isopentenyl diphosphate  (intracellular)
   Genes: CENSYa_1616
   KEGG R01123

7. GPPSYN-RXN (MNXR55238_i), EC 2.5.1.1, 2.5.1.10, 2.5.1.29
   Dimethylallyl diphosphate + Isopentenyl diphosphate <=> Geranyl diphosphate + diphosphate(3-)  (intracellular)
   Genes: CENSYa_1617
   KEGG R01658

8. Geranyl-diphosphate:isopentenyl-diphosphate geranyltrans-transferase (MNXR55607_i), EC 2.5.1.1, 2.5.1.10, 2.5.1.29
   Geranyl diphosphate + Isopentenyl diphosphate <=> diphosphate(3-) + Farnesyl diphosphate  (intracellular)
   Genes: CENSYa_1617
   KEGG R02003

9. trans,trans-Farnesyl-diphosphate:isopentenyl-diphosphate farnesyltranstransferase (MNXR55435_i), EC 2.5.1.29
   Farnesyl diphosphate + Isopentenyl diphosphate <=> diphosphate(3-) + Geranylgeranyl diphosphate  (intracellular)
   Genes: CENSYa_1617
   KEGG R02061

10. geranylgeranyl-diphosphate:isopentenyl-diphosphate cistransferase (adding 7 isopentenyl units) (MNXR57412_i), EC 2.5.1.89
   H(+) + Geranylgeranyl diphosphate + 7 Isopentenyl diphosphate <=> 7 diphosphate(3-) + tritrans,heptacis-undecaprenyl diphosphate  (intracellular)
   Genes: CENSYa_1470
   KEGG R09730

11. (2E,6E)-farnesyl-diphosphate:isopentenyl-diphosphate farnesyltranstransferase (adding 5 isopentenyl units) (MNXR55805_i), EC 2.5.1.90
   Farnesyl diphosphate + 5 Isopentenyl diphosphate <=> 5 diphosphate(3-) + all-trans-Octaprenyl diphosphate  (intracellular)
   Genes: CENSYa_1675
   KEGG R09248

Genes: CENSYa_1780, CENSYa_0977, CENSYa_1614, CENSYa_2026, CENSYa_1616, CENSYa_1617, CENSYa_1675, CENSYa_1470